RNA biosynthesis > organellar gene expression machinery > plastid-encoded RNA polymerase (PEP) complex > regulatory co-factor components > FSD2-interacting component *(PRDA1)
Solanum tuberosum, MapMan bin assignment (Mercator4 v7, UniTato)

Identifier: 14.7.1.3.7
Parent bin: RNA biosynthesis > organellar gene expression machinery > plastid-encoded RNA polymerase (PEP) complex > regulatory co-factor components

Genes assigned to this bin (1):
- Soltu.DM.09G016270
